Organism: Cucumis sativus
Source: CucumberCyc enzyme list, placed on PMN pathways by enzyme name (computationally predicted pathway/genome database)

Reaction steps:
1. GDP-α-D-mannose => GDP-4-dehydro-α-D-rhamnose + H2O (EC 4.2.1.47)
   enzyme: GDP-mannose 4,6-dehydratase, encoded by Cucsa.106600
2. GDP-4-dehydro-α-D-rhamnose => GDP-4-dehydro-6-deoxy-β-L-galactose (EC 5)
   enzyme: GDP-L-fucose synthase, encoded by Cucsa.089980
3. GDP-4-dehydro-6-deoxy-β-L-galactose + NADPH + H+ => GDP-β-L-fucose + NADP+ (EC 1)
   enzyme: GDP-L-fucose synthase, encoded by Cucsa.089980

Genes (2): Cucsa.106600, Cucsa.089980

Pathway name: GDP-L-fucose biosynthesis I (from GDP-D-mannose)

Identifier: PWY-66
Synonyms: GDP-L-fucose biosynthesis I (de novo synthesis)
Pathway class: GDP-sugar Biosynthesis
Linked pathways: GDP-α-D-mannose -> GDP-mannose biosynthesis; GDP-α-D-mannose -> GDP-mannose biosynthesis
Evidence in the reference record: experimental

Summary (from the reference record of this pathway):
General Information: L-Fucose is an important monosaccharide found in a diverse array of organisms. It is a carbohydrate component of bacterial lipopolysaccharides, mammalian and plant glycoproteins (such as the human antigenic glycoproteins or glycolipids of erythrocyte membranes) and various plant cell wall polysaccharides. It is found in xyloglucans and rhamnogalacturonans I and II. Fucosylation is performed by fucosyltransferases which require the activated form GDP-L-fucose (GDP-Fuc) as the donor substrate. The formation of UDP-Fuc occurs via two routes: a) a de novo synthesis route from GDP-D-mannose (this pathway), and b) a salvage pathway leading to the formation of UDP-Fuc from free L-fucose (GDP-L-fucose biosynthesis II (from L-fucose)). Key Notes on the Enzymes: The de novo synthesis of GDP-Fuc from GDP-D-mannose (GDP-Man) comprises three catalytic steps, a 4,6-dehydration, a 3,5-epimerization, and a 4-reduction. The first reaction step is catalyzed by GDP-D-mannose-4,6-dehydratase which involved the formation of the intermediate GDP-4-keto-6-deoxy-D-mannose. In Arabidopsis, the MUR1 encodes a protein which was shown to possess this catalytic activity. In Arabidopsis, E.coli and humans, the second and third reactions steps have been shown to be catalyzed by a single bifunctional polypeptide: GDP-4-keto-6-deoxymannose-3,5-epimerase-4-reductase [PMID 12881408, 9525924, 8910301]. The coexpression of Arabidopsis thaliana MUR1 and GER1 (encoding for GDP-4-keto-6-deoxymannose-3,5-epimerase-4-reductase) genes in yeast cells led to the production of GDP-Fuc from GDP-Man [PMID 12881408].
